Transferases: transferring phosphorus-containing groups (EC 2.7) in the metabolic network seed_Seed269799_3 of Geobacter metallireducens (strain ATCC 53774 / DSM 7210 / GS-15)

- ATP:L-glutamate 5-phosphotransferase (rxn00179): ADP + L-glutamyl 5-phosphate <=> ATP + L-glutamate [cytoplasm]. Genes: peg.2432. EC 2.7.2.11
- ATP:L-homoserine O-phosphotransferase (rxn01300): ADP + O-phospho-L-homoserine + H(+) <=> ATP + L-homoserine [cytoplasm]. EC 2.7.1.39
- ATP:NAD+ 2'-phosphotransferase (rxn00077): ADP + NADP(+) + H(+) <=> NAD(+) + ATP [cytoplasm]. Genes: peg.1016. EC 2.7.1.23
- NAD kinase (dTTP) (rxn10060): NAD(+) + dTTP <=> NADP(+) + dTDP + H(+) [cytoplasm]. Genes: peg.1016. EC 2.7.1.23
- ATP:dTDP phosphotransferase (rxn01512): ADP + dTTP <=> ATP + dTDP [cytoplasm]. Genes: peg.3200. EC 2.7.4.6
- ATP:dUDP phosphotransferase (rxn01678): ADP + dUTP <=> ATP + dUDP [cytoplasm]. Genes: peg.3200. EC 2.7.4.6
- ATP:dCDP phosphotransferase (rxn01673): ADP + dCTP <=> ATP + dCDP [cytoplasm]. Genes: peg.3200. EC 2.7.4.6
- ATP:dADP phosphotransferase (rxn00839): ADP + dATP <=> ATP + dADP [cytoplasm]. Genes: peg.3200. EC 2.7.4.6
- ATP:4-amino-2-methyl-5-phosphomethylpyrimidine phosphotransferase (rxn03108): 4-amino-2-methyl-5-(diphosphooxymethyl)pyrimidine + ADP <=> 4-amino-2-methyl-5-(phosphooxymethyl)pyrimidine + ATP [cytoplasm]. Genes: peg.3141. EC 2.7.4.7
- ATP:pantothenate 4'-phosphotransferase (rxn12510): ADP + H(+) + (R)-4'-phosphopantothenate <=> ATP + (R)-pantothenate [cytoplasm]. Genes: peg.1599. EC 2.7.1.33
- ATP:pyruvate,phosphate phosphotransferase (rxn00151): diphosphate + AMP + H(+) + phosphoenolpyruvate <=> ATP + pyruvate + phosphate [cytoplasm]. Genes: peg.3227. EC 2.7.9.1
- ATP:pyruvate,water phosphotransferase (rxn00147): ATP + pyruvate + H2O => AMP + 2 H(+) + phosphoenolpyruvate + phosphate [cytoplasm]. Genes: peg.797. EC 2.7.9.2
- ATP:pyruvate 2-O-phosphotransferase (rxn00148): ADP + H(+) + phosphoenolpyruvate <=> ATP + pyruvate [cytoplasm]. Genes: peg.185. EC 2.7.1.40
- ATP:shikimate 3-phosphotransferase (rxn01739): ADP + 3-phosphoshikimate + H(+) <=> ATP + shikimate [cytoplasm]. Genes: peg.1052. EC 2.7.1.71
- ATP:2,3,2',3'-tetrakis(3-hydroxytetradecanoyl)-D-glucosaminyl-beta-D-1,6-glucosaminyl-alpha-phosphate 4-O'-phosphotransferase (rxn03181): ADP + H(+) + lipid IVA (E. coli) <=> ATP + lipid A disaccharide (E. coli) [cytoplasm]. Genes: peg.2591. EC 2.7.1.130
- ATP:thiamine phosphotransferase (rxn01538): ADP + H(+) + thiamine phosphate <=> ATP + thiamine [cytoplasm]. EC 2.7.1.89
- ATP:thiamin-phosphate phosphotransferase (rxn00438): ADP + thiamine diphosphate <=> ATP + thiamine phosphate [cytoplasm]. Genes: peg.2447. EC 2.7.4.16
- ATP:dUMP phosphotransferase (rxn01517): ADP + dUDP <=> ATP + dUMP [cytoplasm]. Genes: peg.1930. EC 2.7.4.9
- ATP:beta-D-glucose 6-phosphotransferase (rxn01169): beta-D-glucose 6-phosphate + ADP + H(+) <=> beta-D-glucose + ATP [cytoplasm]. Genes: peg.1956. EC 2.7.1.2
- diacylglycerol kinase (n-C14:0) (rxn08295): ADP + 1,2-ditetradecanoyl-sn-glycerol 3-phosphate <=> ATP + 1,2 ditetradecanoylglycerol [cytoplasm]. Genes: peg.2810. EC 2.7.1.107
- diacylglycerol kinase (n-C16:0) (rxn08297): ADP + 1,2-dihexadecanoyl-sn-glycerol 3-phosphate <=> ATP + 1,2-dihexadecanoyl-sn-glycerol [cytoplasm]. Genes: peg.2810. EC 2.7.1.107
- diacylglycerol kinase (n-C18:0) (rxn08299): ADP + 1,2-dioctadecanoyl-sn-glycerol 3-phosphate <=> ATP + 1,2-dioctadecanoylglycerol [cytoplasm]. Genes: peg.2810. EC 2.7.1.107
- Phosphatidylglycerol synthase (n-C14:0) (rxn09109): CMP + Phosphatidylglycerophosphate (ditetradecanoyl, n-C14:0) <=> sn-glycerol 3-phosphate + CDP-1,2-ditetradecanoylglycerol [cytoplasm]. Genes: peg.886. EC 2.7.8.5
- Phosphatidylglycerol synthase (n-C14:1) (rxn09110): CMP + Phosphatidylglycerophosphate (ditetradec-7-enoyl, n-C14:1) <=> sn-glycerol 3-phosphate + CDP-1,2-ditetradec-7-enoylglycerol [cytoplasm]. Genes: peg.886. EC 2.7.8.5
- Phosphatidylglycerol synthase (n-C18:1) (rxn09114): CMP + Phosphatidylglycerophosphate (dioctadec-11-enoyl, n-C18:1) <=> sn-glycerol 3-phosphate + CDP-1,2-dioctadec-11-enoylglycerol [cytoplasm]. Genes: peg.886. EC 2.7.8.5
- Phosphatidylserine syntase (n-C12:0) (rxn09205): CDP-1,2-didodecanoylglycerol + L-serine => CMP + phosphatidylserine didodecanoyl [cytoplasm]. Genes: peg.1942. EC 2.7.8.8
- Phosphatidylserine syntase (n-C14:0) (rxn09206): CDP-1,2-ditetradecanoylglycerol + L-serine => CMP + phosphatidylserine ditetradecanoyl [cytoplasm]. Genes: peg.1942. EC 2.7.8.8
- Phosphatidylserine syntase (n-C14:1) (rxn09207): CDP-1,2-ditetradec-7-enoylglycerol + L-serine => CMP + phosphatidylserine ditetradec-7-enoyl [cytoplasm]. Genes: peg.1942. EC 2.7.8.8
- Phosphatidylserine syntase (n-C16:1) (rxn09209): CDP-1,2-dihexadec-9-enoylglycerol + L-serine => CMP + phosphatidylserine dihexadec-9-enoyl [cytoplasm]. Genes: peg.1942. EC 2.7.8.8
- Phosphatidylserine syntase (n-C18:1) (rxn09211): CDP-1,2-dioctadec-11-enoylglycerol + L-serine => CMP + phosphatidylserine dioctadec-11-enoyl [cytoplasm]. Genes: peg.1942. EC 2.7.8.8
- isoheptadecanoyl-phosphatidate cytidylyltransferase (rxn10220): CTP + 1,2-diisoheptadecanoyl-sn-glycerol 3-phosphate <=> diphosphate + CDP-1,2-diisoheptadecanoylglycerol [cytoplasm]. Genes: peg.1933. EC 2.7.7.41
- anteisoheptadecanoyl-phosphatidate cytidylyltransferase (rxn10221): CTP + 1,2-dianteisoheptadecanoyl-sn-glycerol 3-phosphate <=> diphosphate + CDP-1,2-dianteisoheptadecanoylglycerol [cytoplasm]. Genes: peg.1933. EC 2.7.7.41
- isotetradecanoyl-phosphatidate cytidylyltransferase (rxn10222): CTP + 1,2-diisotetradecanoyl-sn-glycerol 3-phosphate <=> diphosphate + CDP-1,2-diisotetradecanoylglycerol [cytoplasm]. Genes: peg.1933. EC 2.7.7.41
- isopentadecanoyl-phosphatidate cytidylyltransferase (rxn10223): CTP + 1,2-diisopentadecanoyl-sn-glycerol 3-phosphate <=> diphosphate + CDP-1,2-diisopentadecanoylglycerol [cytoplasm]. Genes: peg.1933. EC 2.7.7.41
- anteisopentadecanoyl-phosphatidate cytidylyltransferase (rxn10224): CTP + 1,2-dianteisopentadecanoyl-sn-glycerol 3-phosphate <=> diphosphate + CDP-1,2-dianteisopentadecanoylglycerol [cytoplasm]. Genes: peg.1933. EC 2.7.7.41
- isohexadecanoyl-phosphatidate cytidylyltransferase (rxn10225): CTP + 1,2-diisohexadecanoyl-sn-glycerol 3-phosphate <=> diphosphate + CDP-1,2-diisohexadecanoylglycerol [cytoplasm]. Genes: peg.1933. EC 2.7.7.41
- isoheptadecanoyl-CDPdiacylglycerol-serine O-phosphatidyltransferase (rxn10226): L-serine + CDP-1,2-diisoheptadecanoylglycerol => CMP + Diisoheptadecanoylphosphatidylserine [cytoplasm]. Genes: peg.1942. EC 2.7.8.8
- anteisoheptadecanoyl-CDPdiacylglycerol-serine O-phosphatidyltransferase (rxn10227): L-serine + CDP-1,2-dianteisoheptadecanoylglycerol => CMP + Dianteisoheptadecanoylphosphatidylserine [cytoplasm]. Genes: peg.1942. EC 2.7.8.8
- isotetradecanoyl-CDPdiacylglycerol-serine O-phosphatidyltransferase (rxn10228): L-serine + CDP-1,2-diisotetradecanoylglycerol => CMP + Diisotetradecanoylphosphatidylserine [cytoplasm]. Genes: peg.1942. EC 2.7.8.8
- isopentadecanoyl-CDPdiacylglycerol-serine O-phosphatidyltransferase (rxn10229): L-serine + CDP-1,2-diisopentadecanoylglycerol => CMP + Diisopentadecanoylphosphatidylserine [cytoplasm]. Genes: peg.1942. EC 2.7.8.8
- anteisopentadecanoyl-CDPdiacylglycerol-serine O-phosphatidyltransferase (rxn10230): L-serine + CDP-1,2-dianteisopentadecanoylglycerol => CMP + Dianteisopentadecanoylphosphatidylserine [cytoplasm]. Genes: peg.1942. EC 2.7.8.8
- isohexadecanoyl-CDPdiacylglycerol-serine O-phosphatidyltransferase (rxn10231): L-serine + CDP-1,2-diisohexadecanoylglycerol => CMP + Diisohexadecanoylphosphatidylserine [cytoplasm]. Genes: peg.1942. EC 2.7.8.8
- isoheptadecanoyl-Diacylglycerol kinase (rxn10253): ADP + 1,2-diisoheptadecanoyl-sn-glycerol 3-phosphate <=> ATP + 1,2-Diisoheptadecanoyl-sn-glycerol [cytoplasm]. Genes: peg.2810. EC 2.7.1.107
- anteisoheptadecanoyl-Diacylglycerol kinase (rxn10254): ADP + 1,2-dianteisoheptadecanoyl-sn-glycerol 3-phosphate <=> ATP + 1,2-Dianteisoheptadecanoyl-sn-glycerol [cytoplasm]. Genes: peg.2810. EC 2.7.1.107
- isotetradecanoyl-Diacylglycerol kinase (rxn10255): ADP + 1,2-diisotetradecanoyl-sn-glycerol 3-phosphate <=> ATP + 1,2-Diisotetradecanoyl-sn-glycerol [cytoplasm]. Genes: peg.2810. EC 2.7.1.107
- isopentadecanoyl-Diacylglycerol kinase (rxn10256): ADP + 1,2-diisopentadecanoyl-sn-glycerol 3-phosphate <=> ATP + 1,2-Diisopentadecanoyl-sn-glycerol [cytoplasm]. Genes: peg.2810. EC 2.7.1.107
- anteisopentadecanoyl-Diacylglycerol kinase (rxn10257): ADP + 1,2-dianteisopentadecanoyl-sn-glycerol 3-phosphate <=> ATP + 1,2-Dianteisopentadecanoyl-sn-glycerol [cytoplasm]. Genes: peg.2810. EC 2.7.1.107
- isohexadecanoyl-Diacylglycerol kinase (rxn10258): ADP + 1,2-diisohexadecanoyl-sn-glycerol 3-phosphate <=> ATP + 1,2-Diisohexadecanoyl-sn-glycerol [cytoplasm]. Genes: peg.2810. EC 2.7.1.107
- isoheptadecanoyl-CDPdiacylglycerol:sn-glycerol-3-phosphate 3-phosphatidyltransferase (rxn10259): CMP + Diisoheptadecanoylphosphatidylglycerophosphate <=> sn-glycerol 3-phosphate + CDP-1,2-diisoheptadecanoylglycerol [cytoplasm]. Genes: peg.886. EC 2.7.8.5
- anteisoheptadecanoyl-CDPdiacylglycerol:sn-glycerol-3-phosphate 3-phosphatidyltransferase (rxn10260): CMP + Dianteisoheptadecanoylphosphatidylglycerophosphate <=> sn-glycerol 3-phosphate + CDP-1,2-dianteisoheptadecanoylglycerol [cytoplasm]. Genes: peg.886. EC 2.7.8.5
- isotetradecanoyl-CDPdiacylglycerol:sn-glycerol-3-phosphate 3-phosphatidyltransferase (rxn10261): CMP + Diisotetradecanoylphosphatidylglycerophosphate <=> sn-glycerol 3-phosphate + CDP-1,2-diisotetradecanoylglycerol [cytoplasm]. Genes: peg.886. EC 2.7.8.5
- isopentadecanoyl-CDPdiacylglycerol:sn-glycerol-3-phosphate 3-phosphatidyltransferase (rxn10262): CMP + Diisopentadecanoylphosphatidylglycerophosphate <=> sn-glycerol 3-phosphate + CDP-1,2-diisopentadecanoylglycerol [cytoplasm]. Genes: peg.886. EC 2.7.8.5
- anteisopentadecanoyl-CDPdiacylglycerol:sn-glycerol-3-phosphate 3-phosphatidyltransferase (rxn10263): CMP + Dianteisopentadecanoylphosphatidylglycerophosphate <=> sn-glycerol 3-phosphate + CDP-1,2-dianteisopentadecanoylglycerol [cytoplasm]. Genes: peg.886. EC 2.7.8.5
- isohexadecanoyl-CDPdiacylglycerol:sn-glycerol-3-phosphate 3-phosphatidyltransferase (rxn10264): CMP + Diisohexadecanoylphosphatidylglycerophosphate <=> sn-glycerol 3-phosphate + CDP-1,2-diisohexadecanoylglycerol [cytoplasm]. Genes: peg.886. EC 2.7.8.5
- palmitoyl-lipoteichoic acid synthesis (n=24), linked, N-acetylglucosamine substituted (rxn10307): 24 UDP + Palmitoyllipoteichoic acid (n=24), linked, N-acetyl-D-glucosamine <=> 24 UDP-N-acetyl-alpha-D-glucosamine + Palmitoyllipoteichoic acid (n=24), linked, unsubstituted [cytoplasm]. Genes: peg.1346. EC 2.7.8.-
- myristoyl-lipoteichoic acid synthesis (n=24), linked, N-acetylglucosamine substituted (rxn10308): 24 UDP + Myristoyllipoteichoic acid (n=24), linked, N-acetyl-D-glucosamine <=> 24 UDP-N-acetyl-alpha-D-glucosamine + Myristoyllipoteichoic acid (n=24), linked, unsubstituted [cytoplasm]. Genes: peg.1346. EC 2.7.8.-
- stearoyl-lipoteichoic acid synthesis (n=24), linked, N-acetylglucosamine substituted (rxn10309): 24 UDP + Stearoyllipoteichoic acid (n=24), linked, N-acetyl-D-glucosamine <=> 24 UDP-N-acetyl-alpha-D-glucosamine + Stearoyllipoteichoic acid (n=24), linked, unsubstituted [cytoplasm]. Genes: peg.1346. EC 2.7.8.-
- isoheptadecanoyl-lipoteichoic acid synthesis (n=24), linked, N-acetylglucosamine substituted (rxn10310): 24 UDP + Isoheptadecanoyllipoteichoic acid (n=24), linked, N-acetyl-D-glucosamine <=> 24 UDP-N-acetyl-alpha-D-glucosamine + Isoheptadecanoyllipoteichoic acid (n=24), linked, unsubstituted [cytoplasm]. Genes: peg.1346. EC 2.7.8.-
- anteisoheptadecanoyl-lipoteichoic acid synthesis (n=24), linked, N-acetylglucosamine substituted (rxn10311): 24 UDP + Anteisoheptadecanoyllipoteichoic acid (n=24), linked, N-acetyl-D-glucosamine <=> 24 UDP-N-acetyl-alpha-D-glucosamine + Anteisoheptadecanoyllipoteichoic acid (n=24), linked, unsubstituted [cytoplasm]. Genes: peg.1346. EC 2.7.8.-
- isotetradecanoyl-lipoteichoic acid synthesis (n=24), linked, N-acetylglucosamine substituted (rxn10312): 24 UDP + Isotetradecanoyllipoteichoic acid (n=24), linked, N-acetyl-D-glucosamine <=> 24 UDP-N-acetyl-alpha-D-glucosamine + Isotetradecanoyllipoteichoic acid (n=24), linked, unsubstituted [cytoplasm]. Genes: peg.1346. EC 2.7.8.-
- isopentadecanoyl-lipoteichoic acid synthesis (n=24), linked, N-acetylglucosamine substituted (rxn10313): 24 UDP + Isopentadecanoyllipoteichoic acid (n=24), linked, N-acetyl-D-glucosamine <=> 24 UDP-N-acetyl-alpha-D-glucosamine + Isopentadecanoyllipoteichoic acid (n=24), linked, unsubstituted [cytoplasm]. Genes: peg.1346. EC 2.7.8.-
- anteisopentadecanoyl-lipoteichoic acid synthesis (n=24), linked, N-acetylglucosamine substituted (rxn10314): 24 UDP + Anteisopentadecanoyllipoteichoic acid (n=24), linked, N-acetyl-D-glucosamine <=> 24 UDP-N-acetyl-alpha-D-glucosamine + Anteisopentadecanoyllipoteichoic acid (n=24), linked, unsubstituted [cytoplasm]. Genes: peg.1346. EC 2.7.8.-
- isohexadecanoyl-lipoteichoic acid synthesis (n=24), linked, N-acetylglucosamine substituted (rxn10315): 24 UDP + Isohexadecanoyllipoteichoic acid (n=24), linked, N-acetyl-D-glucosamine <=> 24 UDP-N-acetyl-alpha-D-glucosamine + Isohexadecanoyllipoteichoic acid (n=24), linked, unsubstituted [cytoplasm]. Genes: peg.1346. EC 2.7.8.-
- ATP:2-amino-4-hydroxy-6-hydroxymethyl-7,8-dihydropteridine 6'-pyrophosphotransferase (rxn02503): AMP + H(+) + (7,8-dihydropterin-6-yl)methyl diphosphate <=> ATP + 6-hydroxymethyl-7,8-dihydropterin [cytoplasm]. Genes: peg.523. EC 2.7.6.3
- GTP:alpha-D-mannose-1-phosphate guanylyltransferase (rxn00641): GTP + alpha-D-mannose 1-phosphate + H(+) <=> GDP-alpha-D-mannose + diphosphate [cytoplasm]. Genes: peg.2412. EC 2.7.7.13
- UDP-N-acetylmuramoyl-L-alanyl-gamma-D-glutamyl-meso-2,6-diaminopimeloyl-D-alanyl-D-alanine:undecaprenyl-phosphate phospho-N-acetylmuramoyl-pentapeptide-transferase (rxn03904): UMP + di-trans,octa-cis-undecaprenyl diphospho-N-acetyl-alpha-D-muramoyl-L-alanyl-D-glutamyl-meso-2,6-diaminopimeloyl-D-alanyl-D-alanine <=> all-trans-undecaprenyl phosphate + UDP-N-acetylmuramoyl-L-alanyl-D-glutamyl-6-carboxy-L-lysyl-D-alanyl- D-alanine [cytoplasm]. Genes: peg.437. EC 2.7.8.13
- ATP:Sedoheptulose 7-phosphate 1-phosphotransferase (rxn01343): ADP + H(+) + D-sedoheptulose 1,7-bisphosphate <=> ATP + D-sedoheptulose 7-phosphate [cytoplasm]. Genes: peg.1013 or peg.1957. EC 2.7.1.11
- Phosphatidylglycerol synthase (n-C16:0) (rxn09111): CMP + Phosphatidylglycerophosphate dihexadecanoyl <=> sn-glycerol 3-phosphate + CDP-1,2-dihexadecanoylglycerol [cytoplasm]. Genes: peg.886. EC 2.7.8.5
- Phosphatidylglycerol synthase (n-C16:1) (rxn09112): CMP + Phosphatidylglycerophosphate dihexadec-9-enoyl <=> sn-glycerol 3-phosphate + CDP-1,2-dihexadec-9-enoylglycerol [cytoplasm]. Genes: peg.886. EC 2.7.8.5
- Phosphatidylglycerol synthase (n-C18:0) (rxn09113): CMP + Phosphatidylglycerophosphate dioctadecanoyl <=> 1,2-dioctadecanoyl-sn-glycero-3-cytidine 5'-diphosphate + sn-glycerol 3-phosphate [cytoplasm]. Genes: peg.886. EC 2.7.8.5
- Phosphatidylserine syntase (n-C16:0) (rxn09208): CDP-1,2-dihexadecanoylglycerol + L-serine => CMP + phosphatidylserine dihexadecanoyl [cytoplasm]. Genes: peg.1942. EC 2.7.8.8
- Phosphatidylserine syntase (n-C18:0) (rxn09210): 1,2-dioctadecanoyl-sn-glycero-3-cytidine 5'-diphosphate + L-serine => CMP + phosphatidylserine dioctadecanoyl [cytoplasm]. Genes: peg.1942. EC 2.7.8.8
- ATP:selenide, water phosphotransferase (rxn02569): selenophosphate + AMP + 2 H(+) + phosphate <=> hydrogenselenide + ATP + H2O [cytoplasm]. Genes: peg.3139. EC 2.7.9.3
- UTP:N-acetyl-alpha-D-glucosamine-1-phosphate uridylyltransferase (rxn00293): UTP + N-acetyl-D-mannosamine 1-phosphate + H(+) <=> diphosphate + UDP-N-acetyl-alpha-D-glucosamine [cytoplasm]. Genes: peg.166. EC 2.7.7.23
- UDPMurAc(oyl-L-Ala-D-gamma-Glu-L-Lys-D-Ala-D-Ala):undecaprenyl-phosphate phospho-N-acetylmuramoyl-pentapeptide-transferase (rxn03903): UMP + Mur2Ac(oyl-L-Ala-gamma-D-Glu-L-Lys-D-Ala-D-Ala)-di-trans,octa-cis-undecaprenyl diphosphate <=> all-trans-undecaprenyl phosphate + UDP-N-acetyl-alpha-D-muramoyl-L-alanyl-gamma-D-glutamyl-L-lysyl-D-alanyl-D-alanine [cytoplasm]. Genes: peg.437. EC 2.7.8.13
- ATP:D-glycero-beta-D-manno-heptose 7-phosphate 1-phosphotransferase (rxn03918): ADP + D-glycero-beta-D-manno-heptose 1,7-bisphosphate + H(+) <=> ATP + D-glycero-beta-D-manno-heptose 7-phosphate [cytoplasm]. Genes: peg.997. EC 2.7.1.167
- UDP-N-acetyl-D-glucosamine:undecaprenyl-phosphate N-acetyl-D-glucosamine phosphotransferase (rxn08040): N-acetyl-alpha-D-glucosaminyl-di-trans,octa-cis-undecaprenyl diphosphate + UMP <=> UDP-N-acetyl-alpha-D-glucosamine + all-trans-undecaprenyl phosphate [cytoplasm]. Genes: peg.1346. EC 2.7.8.33
- CTP:N-acetylneuraminate cytidylyltransferase (rxn00827): CTP + N-acetylneuraminate => CMP-N-acetyl-beta-neuraminate + diphosphate [cytoplasm]. Genes: peg.482. EC 2.7.7.43
- CoA:apo-[acyl-carrier-protein] pantetheinephosphotransferase (rxn06023): adenosine 3',5'-bisphosphate + ACP <=> CoA + Apoprotein [acyl carrier protein] [cytoplasm]. Genes: peg.2147. EC 2.7.8.7
- ATP:carbamate phosphotransferase (rxn00114): ADP + carbamoyl phosphate + 2 H(+) <=> ATP + CO2 + NH4(+) [cytoplasm]. Genes: peg.2764. EC 2.7.2.2
- ATP:4-(Cytidine 5'-diphospho)-2-C-methyl-D-erythritol 2-phosphotransferase (rxn03908): ADP + 4-CDP-2-C-methyl-D-erythritol 2-phosphate + H(+) <=> ATP + 4-CDP-2-C-methyl-D-erythritol [cytoplasm]. Genes: peg.3019. EC 2.7.1.148
- CTP: 2-C-Methyl-D-erythritol 4-phosphate cytidylyltransferase (rxn03907): CTP + H(+) + 2-C-methyl-D-erythritol 4-phosphate <=> diphosphate + 4-CDP-2-C-methyl-D-erythritol [cytoplasm]. Genes: peg.123. EC 2.7.7.60
- CDP-diacylglycerol synthetase (n-C14:0) (rxn08307): CTP + 1,2-ditetradecanoyl-sn-glycerol 3-phosphate <=> diphosphate + CDP-1,2-ditetradecanoylglycerol [cytoplasm]. Genes: peg.1933. EC 2.7.7.41
- CDP-diacylglycerol synthetase (n-C14:1) (rxn08308): CTP + 1,2-ditetradec-7-enoyl-sn-glycerol 3-phosphate <=> diphosphate + CDP-1,2-ditetradec-7-enoylglycerol [cytoplasm]. Genes: peg.1933. EC 2.7.7.41
- CDP-diacylglycerol synthetase (n-C16:0) (rxn08309): CTP + 1,2-dihexadecanoyl-sn-glycerol 3-phosphate <=> diphosphate + CDP-1,2-dihexadecanoylglycerol [cytoplasm]. Genes: peg.1933. EC 2.7.7.41
- CDP-diacylglycerol synthetase (n-C16:1) (rxn08310): CTP + 1,2-dihexadec-9-enoyl-sn-glycerol 3-phosphate <=> diphosphate + CDP-1,2-dihexadec-9-enoylglycerol [cytoplasm]. Genes: peg.1933. EC 2.7.7.41
- CDP-diacylglycerol synthetase (n-C18:0) (rxn08311): CTP + 1,2-dioctadecanoyl-sn-glycerol 3-phosphate <=> diphosphate + 1,2-dioctadecanoyl-sn-glycero-3-cytidine 5'-diphosphate [cytoplasm]. Genes: peg.1933. EC 2.7.7.41
- CDP-diacylglycerol synthetase (n-C18:1) (rxn08312): CTP + 1,2-dioctadec-11-enoyl-sn-glycerol 3-phosphate <=> diphosphate + CDP-1,2-dioctadec-11-enoylglycerol [cytoplasm]. Genes: peg.1933. EC 2.7.7.41
- ATP:dGMP phosphotransferase (rxn01509): ADP + dGDP <=> ATP + dGMP [cytoplasm]. Genes: peg.2571. EC 2.7.4.8
- ATP:GMP phosphotransferase (rxn00239): GMP + ATP <=> GDP + ADP [cytoplasm]. Genes: peg.2571. EC 2.7.4.8
- Guanylate kinase (rxn09562): GMP + dATP <=> GDP + dADP [cytoplasm]. Genes: peg.2571. EC 2.7.4.8
- ATP:GTP 3'-diphosphotransferase (rxn00303): GTP + ATP <=> AMP + guanosine 3'-diphosphate 5'-triphosphate [cytoplasm]. Genes: peg.2569. EC 2.7.6.5
- ATP:4-amino-5-hydroxymethyl-2-methylpyrimidine 5-phosphotransferase (rxn02484): 4-amino-2-methyl-5-(phosphooxymethyl)pyrimidine + ADP + H(+) <=> 4-amino-5-hydroxymethyl-2-methylpyrimidine + ATP [cytoplasm]. Genes: peg.3141. EC 2.7.1.49
- ATP:UDP phosphotransferase (rxn00117): UTP + ADP <=> UDP + ATP [cytoplasm]. Genes: peg.3200. EC 2.7.4.6
- ATP:CDP phosphotransferase (rxn00409): CDP + ATP <=> CTP + ADP [cytoplasm]. Genes: peg.3200. EC 2.7.4.6
- ATP:nicotinamide-nucleotide adenylyltransferase (rxn02155): deamido-NAD(+) + diphosphate <=> nicotinate beta-D-ribonucleotide + ATP + H(+) [cytoplasm]. Genes: peg.2434. EC 2.7.7.18
- Phosphatidylglycerol synthase (n-C12:0) (rxn09108): CMP + Phosphatidylglycerophosphate (didodecanoyl, n-C12:0) <=> sn-glycerol 3-phosphate + CDP-1,2-didodecanoylglycerol [cytoplasm]. Genes: peg.886. EC 2.7.8.5
- ATP:sulfate adenylyltransferase (rxn00379): adenosine 5'-phosphosulfate + diphosphate <=> ATP + H(+) + sulfate [cytoplasm]. Genes: peg.3029 and peg.3030. EC 2.7.7.4
- ATP:UMP phosphotransferase (rxn00119): UDP + ADP <=> UMP + ATP [cytoplasm]. Genes: peg.1930. EC 2.7.4.22
- ITP:cytidine 5'-phosphotransferase (rxn00707): CMP + IDP + H(+) <=> ITP + cytidine [cytoplasm]. Genes: peg.940. EC 2.7.1.48
- ATP:IDP phosphotransferase (rxn00515): ITP + ADP <=> IDP + ATP [cytoplasm]. Genes: peg.3200. EC 2.7.4.6
- ATP:D-ribose-5-phosphate diphosphotransferase (rxn00770): alpha-D-ribofuranose 5-phosphate + ATP <=> 5-phospho-alpha-D-ribose 1-diphosphate + AMP + 3 H(+) [cytoplasm]. Genes: peg.3018. EC 2.7.6.1
- Sulfate adenyltransferase (rxn09240): adenosine 5'-phosphosulfate + GDP + diphosphate + phosphate <=> GTP + ATP + sulfate + H2O [cytoplasm]. Genes: peg.3029 and peg.3030. EC 2.7.7.4
- ATP:pantetheine-4'-phosphate adenylyltransferase (rxn02175): 3'-dephospho-CoA + diphosphate <=> ATP + H(+) + (R)-4'-phosphopantetheine [cytoplasm]. Genes: peg.2076. EC 2.7.7.3
- ATP:GDP phosphotransferase (rxn00237): GDP + ATP <=> GTP + ADP [cytoplasm]. Genes: peg.3200. EC 2.7.4.6
- ATP:CMP phosphotransferase (rxn00364): CDP + ADP <=> CMP + ATP [cytoplasm]. Genes: peg.940. EC 2.7.4.25
- CDP-diacylglycerol synthetase (n-C12:0) (rxn08306): CTP + 1,2-didodecanoyl-sn-glycerol 3-phosphate <=> diphosphate + CDP-1,2-didodecanoylglycerol [cytoplasm]. Genes: peg.1933. EC 2.7.7.41
- ATP:dephospho-CoA 3'-phosphotransferase (rxn00100): 3'-dephospho-CoA + ATP => ADP + CoA + H(+) [cytoplasm]. Genes: peg.3076. EC 2.7.1.24
- ATP:3-phospho-D-glycerate 1-phosphotransferase (rxn01100): (2R)-3-phospho-glyceroyl phosphate + ADP <=> ATP + (2R)-3-phosphoglycerate [cytoplasm]. Genes: peg.839. EC 2.7.2.3
- ATP:glycerol 3-phosphotransferase (rxn00615): ADP + sn-glycerol 3-phosphate + H(+) <=> ATP + glycerol [cytoplasm]. Genes: peg.1993. EC 2.7.1.30
- dTTP:alpha-D-glucose-1-phosphate thymidylyltransferase (rxn01675): diphosphate + dTDP-alpha-D-glucose <=> alpha-D-glucose 1-phosphate + H(+) + dTTP [cytoplasm]. Genes: peg.999. EC 2.7.7.24
- UTP:alpha-D-galactose-1-phosphate uridylyltransferase (rxn00355): UTP + alpha-D-galactose 1-phosphate + H(+) <=> UDP-alpha-D-galactose + diphosphate [cytoplasm]. Genes: peg.2467. EC 2.7.7.10, 2.7.7.64, 2.7.7.9
- ATP:alpha-D-glucose-1-phosphate adenylyltransferase (rxn00695): diphosphate + ADP-alpha-D-glucose <=> alpha-D-glucose 1-phosphate + ATP + H(+) [cytoplasm]. Genes: peg.2746. EC 2.7.7.27
- ATP:D-tagatose-6-phosphate 1-phosphotransferase (rxn02314): D-tagatofuranose 6-phosphate + ATP <=> ADP + D-tagatofuranose 1,6-bisphosphate + H(+) [cytoplasm]. Genes: peg.1013 or peg.1957. EC 2.7.1.144
- ATP:D-fructose-6-phosphate 1-phosphotransferase (rxn00545): beta-D-fructose 6-phosphate + ATP <=> ADP + beta-D-fructose 1,6-bisphosphate + H(+) [cytoplasm]. Genes: peg.1013 or peg.1957. EC 2.7.1.11
- CTP:3-deoxy-D-manno-octulosonate cytidylyltransferase (rxn02405): CTP + 3-deoxy-D-manno-octulosonate => diphosphate + CMP-3-deoxy-beta-D-manno-octulosonate [cytoplasm]. Genes: peg.18. EC 2.7.7.38
- R02750 (rxn01987): ADP + 2-deoxy-D-ribose 5-phosphate + H(+) <=> ATP + 2-deoxy-D-ribose [cytoplasm]. Genes: peg.3197 or peg.2790. EC 2.7.1.15, 2.7.1.229
- UTP:alpha-D-glucose-1-phosphate uridylyltransferase (rxn00213): UTP + alpha-D-glucose 1-phosphate + H(+) <=> diphosphate + UDP-alpha-D-glucose [cytoplasm]. Genes: peg.1563. EC 2.7.7.9
- R05223 (rxn03538): GMP + adenosylcob(III)alamin + H(+) <=> adenosylcob(III)inamide-GDP + alpha-ribazole [cytoplasm]. Genes: peg.496. EC 2.7.8.26
- R06558 (rxn04413): GDP + adenosylcob(III)inamide phosphate + H(+) <=> GTP + adenosylcob(III)inamide [cytoplasm]. Genes: peg.494. EC 2.7.1.156
- ATP:D-ribose 5-phosphotransferase (rxn00772): ADP + alpha-D-ribofuranose 5-phosphate <=> D-ribose + ATP + H(+) [cytoplasm]. Genes: peg.3197 or peg.2790. EC 2.7.1.15
- R05222 (rxn03537): GTP + adenosylcob(III)inamide phosphate + H(+) <=> diphosphate + adenosylcob(III)inamide-GDP [cytoplasm]. Genes: peg.494. EC 2.7.7.62
- R05221 (rxn03536): ADP + adenosylcob(III)inamide phosphate + H(+) <=> adenosylcob(III)inamide + ATP [cytoplasm]. Genes: peg.494. EC 2.7.1.156
- ATP:D-glucose 6-phosphotransferase (rxn00216): ADP + D-glucose 6-phosphate + H(+) <=> D-glucose + ATP [cytoplasm]. Genes: peg.1956. EC 2.7.1.2, 2.7.1.1
- ATP:D-glycero-beta-D-manno-heptose 1-phosphate adenylyltransferase (rxn03916): ADP-D-glycero-beta-D-manno-heptose + diphosphate <=> D-glycero-beta-D-manno-heptose 1-phosphate + ATP + H(+) [cytoplasm]. Genes: peg.997. EC 2.7.7.70
- ATP:riboflavin 5'-phosphotransferase (rxn00392): ADP + FMN <=> ATP + 2 H(+) + riboflavin [cytoplasm]. Genes: peg.1229. EC 2.7.1.26
- ATP:FMN adenylyltransferase (rxn00122): FMN + ATP + H(+) => diphosphate + FAD [cytoplasm]. Genes: peg.1229. EC 2.7.7.2
- ATP:N-acetyl-L-glutamate 5-phosphotransferase (rxn01917): ADP + N-acetyl-L-glutamyl 5-phosphate <=> ATP + N-acetyl-L-glutamate [cytoplasm]. Genes: peg.234. EC 2.7.2.8
- ATP:L-aspartate 4-phosphotransferase (rxn00337): ADP + 4-phospho-L-aspartate <=> L-aspartate + ATP [cytoplasm]. Genes: peg.2143. EC 2.7.2.4
- ATP:acetate phosphotransferase (rxn00225): ADP + acetyl phosphate <=> ATP + acetate [cytoplasm]. Genes: peg.1124 or peg.49. EC 2.7.2.1
- ATP:AMP phosphotransferase (rxn00097): 2 ADP <=> AMP + ATP [cytoplasm]. Genes: peg.674. EC 2.7.4.3
- adenylate kinase (Inorganic triphosphate) (rxn10052): ADP + diphosphate <=> AMP + H(+) + triphosphate [cytoplasm]. Genes: peg.674. EC 2.7.4.3
- ATP:nicotinamide-nucleotide adenylyltransferase (rxn00105): diphosphate + NAD(+) <=> ATP + H(+) + beta-nicotinamide D-ribonucleotide [cytoplasm]. Genes: peg.2434. EC 2.7.7.1, 2.7.7.18
- ATP:propanoate phosphotransferase (rxn00985): propanoate + ATP <=> ADP + propanoyl phosphate [cytoplasm]. Genes: peg.1124 or peg.49. EC 2.7.2.15, 2.7.2.1
- ATP:dAMP phosphotransferase (rxn01127): ADP + dADP <=> ATP + dAMP [cytoplasm]. Genes: peg.674. EC 2.7.4.3, 2.7.4.4
- ATP:dGDP phosphotransferase (rxn01353): ADP + dGTP <=> ATP + dGDP [cytoplasm]. Genes: peg.3200. EC 2.7.4.6
- ATP:butanoate 1-phosphotransferase (rxn01236): ADP + butanoyl phosphate <=> ATP + butanoate [cytoplasm]. Genes: peg.1856 or peg.1696. EC 2.7.2.7
- ATP:dCMP phosphotransferase (rxn01219): ADP + dCDP <=> ATP + dCMP [cytoplasm]. Genes: peg.940. EC 2.7.4.25
- diacylglycerol kinase (n-C12:0) (rxn08294): ADP + 1,2-didodecanoyl-sn-glycerol 3-phosphate <=> ATP + 1,2-Diacyl-sn-glycerol (didodecanoyl, n-C12:0) [cytoplasm]. Genes: peg.2810. EC 2.7.1.107
- diacylglycerol kinase (n-C14:1) (rxn08296): ADP + 1,2-ditetradec-7-enoyl-sn-glycerol 3-phosphate <=> ATP + 1,2-Diacyl-sn-glycerol (ditetradec-7-enoyl, n-C14:1) [cytoplasm]. Genes: peg.2810. EC 2.7.1.107
- diacylglycerol kinase (n-C16:1) (rxn08298): ADP + 1,2-dihexadec-9-enoyl-sn-glycerol 3-phosphate <=> ATP + 1,2-Diacyl-sn-glycerol (dihexadec-9-enoyl, n-C16:1) [cytoplasm]. Genes: peg.2810. EC 2.7.1.107
- diacylglycerol kinase (n-C18:1) (rxn08300): ADP + 1,2-dioctadec-11-enoyl-sn-glycerol 3-phosphate <=> ATP + 1,2-Diacyl-sn-glycerol (dioctadec-11-enoyl, n-C18:1) [cytoplasm]. Genes: peg.2810. EC 2.7.1.107
- Phosphoenolpyruvate:glycerone phosphotransferase (rxn00745): pyruvate + dihydroxyacetone phosphate <=> dihydroxyacetone + phosphoenolpyruvate [cytoplasm]. Genes: peg.32. EC 2.7.1.121
- ATP:dTMP phosphotransferase (rxn01513): ADP + dTDP <=> ATP + dTMP [cytoplasm]. Genes: peg.2842 or peg.2562. EC 2.7.4.9
